MapMan bin: Lipid metabolism > lipid degradation > fatty acid degradation > glyoxylate cycle > acetate-malate shunt
Species: Saccharum spontaneum
Database: MapMan bin assignment (PLAZA 5.0)
Identifier: 5.7.3.6.6
Parent bin: Lipid metabolism > lipid degradation > fatty acid degradation > glyoxylate cycle
Child terms with annotated genes: Lipid metabolism > lipid degradation > fatty acid degradation > glyoxylate cycle > acetate-malate shunt > peroxisomal acetyl-CoA synthetase (ACN/BZU) (4)

Lipid metabolism > lipid degradation > fatty acid degradation > glyoxylate cycle > acetate-malate shunt > peroxisomal acetyl-CoA synthetase (ACN/BZU) (4):
- Sspon.01G0008170-1A
- Sspon.01G0008160-1A
- Sspon.01G0052490-1C
- Sspon.01G0008160-2C
